Organism: Paracoccus litorisediminis. Proteins placed by automatic annotation (unreviewed entries).

Sub-pathway: phosphatidylglycerol from CDP-diacylglycerol
Step 2 of 2: phosphatidylglycerophosphatase (EC 3.1.3.27). Genes: GL300_15930 (A0A844HQL1)
  a 1,2-diacyl-sn-glycero-3-phospho-(1'-sn-glycero-3'-phosphate) + H2O = a 1,2-diacyl-sn-glycero-3-phospho-(1'-sn-glycerol) + phosphate [RHEA:33751]

Pathway: phosphatidylglycerol biosynthesis (phospholipid metabolism) in Paracoccus litorisediminis.
